# A1L115
Organism: Rattus norvegicus (translated from human by orthology)
Identifier: A1L115

Regulation collected from pathway and interaction resources:
1. Binding partners, no direction known: Slc3a2 [HINT, HPRD; PMID 38582862, 38589439, 15458438]